Pathway: Biosynthesis of various plant secondary metabolites - Rodentibacter caecimuris
KEGG pathway rhey00999
Organism: Rodentibacter caecimuris (Prokaryotes > Bacteria > other Gammaproteobacteria > Rodentibacter)
Derived from the reference map by orthology, which does not show that the pathway is active here.
Class: Metabolism > Biosynthesis of other secondary metabolites

Reactions
* L-Methionine => S-Adenosyl-L-methionine. Orthophosphate + Diphosphate + S-Adenosyl-L-methionine <=> ATP + L-Methionine + H2O (R00177, EC 2.5.1.6). Catalysed by S-adenosylmethionine synthetase: metK (FEE42_03345).
* 3-Dehydroshikimate => 3,5-Dehydroshikimate. 3-Dehydroshikimate + NADP+ <=> 3,5-Dehydroshikimate + NADPH + H+ (R12885, EC 1.1.1.25). Catalysed by shikimate dehydrogenase: aroE (FEE42_07885), FEE42_08555.

Compounds on the reference map, across all species
S-Adenosyl-L-methionine; Acetyl-CoA; Oxaloacetate; L-Aspartate; L-Methionine; Phosphoenolpyruvate; L-Tryptophan; L-Phenylalanine; L-Tyrosine; Malonyl-CoA; Anthranilate; Agmatine; p-Coumaroyl-CoA; Chorismate; Prephenate; Caffeoyl-CoA; Geranylgeranyl diphosphate; Feruloyl-CoA; trans-Cinnamate; trans,trans-Farnesyl diphosphate; Indole; Shikimate; Coniferyl alcohol; Squalene; Bergaptol; Xanthotoxol; (S)-2,3-Epoxysqualene; 1-O-Galloyl-beta-D-glucose; 3-(2-Hydroxyphenyl)propanoate; Gallate; Scopolin; Bergapten; Scopoletin; trans-2-Hydroxycinnamate; Xanthotoxin; Isopimpinellin; Dihydrocoumarin; 3-Dehydroshikimate; 5-Hydroxyxanthotoxin; Indoleglycerol phosphate; p-Coumaroylagmatine; Pentagalloylglucose; DIMBOA-glucoside; trans-beta-D-Glucosyl-2-hydroxycinnamate; Nicotianamine; (+)-Pinoresinol; cis-2-Hydroxycinnamate; cis-beta-D-Glucosyl-2-hydroxycinnamate; Coumarin; Zeaxanthin; Dronabinol; Cannabidiol; Gramine; Hordatine A; Hordatine B; Crocetin; Crocin; beta-Amyrin; Echinocystic acid; Ginsenoside Rg1; Quillaic acid; Angelicin; Esculetin; Fraxetin; Marmesin; Psoralen; Scoparone; Umbelliferone; Deoxypodophyllotoxin; Dihydroanhydropodorhizol; Lariciresinol; Matairesinol; Cannabidiolic acid; Podophyllotoxin; 3-Hydroxyindolin-2-one; Indolin-2-one; 2'-Deoxymugineic acid; 3''-Deamino-3''-oxonicotianamine; Mugineic acid; 3-Epihydroxymugineic acid; 3-Epihydroxy-2'-deoxymugineic acid; HBOA; DIBOA; DIBOA-glucoside; Picrocrocin; Safranal; Oleanolic acid; trans-Crocetin (beta-D-glucosyl) (beta-D-gentibiosyl) ester; TRIBOA-glucoside; Isoscopoletin; Osthenol; Demethylsuberosin; Secoisolariciresinol; Feruloylagmatine; (+)-Columbianetin; Crocetin dialdehyde; (3S)-3-Hydroxycyclocitral; Dammarenediol-II; beta-D-Glucosyl crocetin; Bis(beta-D-glucosyl) crocetin; beta-D-Gentiobiosyl crocetin; Cannabigerolate; 3,5,7-Trioxododecanoyl-CoA; 2,4-Dihydroxy-6-pentylbenzoate; (-)-Lariciresinol; (-)-Pinoresinol; (+)-Secoisolariciresinol; Ginsenoside Rb1; Protopanaxadiol; Protopanaxatriol; Ginsenoside Rd; Ginsenoside Rg3; Ginsenoside F2; Ginsenoside F1; beta-Citraurin; Bursehernin; (-)-5'-Demethylyatein; Pluviatolide; 6-Hydroxyferuloyl-CoA; 3-(Aminomethyl)indole; (1H-Indol-3-yl)-N-methylmethanamine; Delta9-Tetrahydrocannabinolate; Sideretin; 2,4-Dihydroxycinnamoyl-CoA; Ginsenoside C-K; (20S)-Ginsenoside Rh2; Ginsenoside Rh1; Bergamottin; Epoxybergamottin; 6',7'-Dihydroxybergamottin; 3,5-Dehydroshikimate; 5,8-Dihydroxypsoralen; 8-Hydroxybergapten; 6,7,8-Trihydroxycoumarin; Quillaic acid 3-O-beta-D-glucuronide; Quillaic acid 3-O-beta-D-galactosyl-1,2-beta-D-glucuronide; Quillaic acid 3-O-beta-D-xylosyl-1,3-(beta-D-galactosyl-1,2)-beta-D-glucuronide; Quillaic acid 3-O-alpha-L-rhamnosyl-1,3-(beta-D-galactosyl-1,2)-beta-D-glucuronide; Quillaic acid 3-O-beta-D-xylosyl-1,3-(beta-D-galactosyl-1,2)-beta-D-glucuronide-28-O-beta-D-fucoside; Quillaic acid 3-O-alpha-L-rhamnosyl-1,3-(beta-D-galactosyl-1,2)-beta-D-glucuronide-28-O-beta-D-fucoside; Quillaic acid 3-O-beta-D-xylosyl-1,3-(beta-D-galactosyl-1,2)-beta-D-glucuronide-28-O-alpha-L-rhamnosyl-1,2-beta-D-fucoside; Quillaic acid 3-O-alpha-L-rhamnosyl-1,3-(beta-D-galactosyl-1,2)-beta-D-glucuronide-28-O-alpha-L-rhamnosyl-1,2-beta-D-fucoside; Quillaic acid 3-O-beta-D-xylosyl-1,3-(beta-D-galactosyl-1,2)-beta-D-glucuronide-28-O-beta-D-xylosyl-1,4-alpha-L-rhamnosyl-1,2-beta-D-fucoside; Quillaic acid 3-O-alpha-L-rhamnosyl-1,3-(beta-D-galactosyl-1,2)-beta-D-glucuronide-28-O-beta-D-xylosyl-1,4-alpha-L-rhamnosyl-1,2-beta-D-fucoside; Quillaic acid 3-O-beta-D-xylosyl-1,3-(beta-D-galactosyl-1,2)-beta-D-glucuronide-28-O-beta-D-xylosyl-1,3-beta-D-xylosyl-1,4-alpha-L-rhamnosyl-1,2-beta-D-fucoside; Quillaic acid 3-O-alpha-L-rhamnosyl-1,3-(beta-D-galactosyl-1,2)-beta-D-glucuronide-28-O-beta-D-xylosyl-1,3-beta-D-xylosyl-1,4-alpha-L-rhamnosyl-1,2-beta-D-fucoside; Quillaic acid 3-O-beta-D-xylosyl-1,3-(beta-D-galactosyl-1,2)-beta-D-glucuronide-28-O-beta-D-apiosyl-1,3-beta-D-xylosyl-1,4-alpha-L-rhamnosyl-1,2-beta-D-fucoside; Quillaic acid 3-O-alpha-L-rhamnosyl-1,3-(beta-D-galactosyl-1,2)-beta-D-glucuronide-28-O-beta-D-apiosyl-1,3-beta-D-xylosyl-1,4-alpha-L-rhamnosyl-1,2-beta-D-fucoside; Quillaic acid 3-O-beta-D-xylosyl-1,3-(beta-D-galactosyl-1,2)-beta-D-glucuronide 28-O-beta-D-apiosyl-1,3-beta-D-xylosyl-1,4-(beta-D-glucosyl-1,3)-alpha-L-rhamnosyl-1,2-(alpha-L-rhamnosyl-1,3)-4-O-acetyl-beta-D-fucoside

Related pathways
* Glycolysis / Gluconeogenesis; Citrate cycle (TCA cycle); Cysteine and methionine metabolism; Phenylalanine, tyrosine and tryptophan biosynthesis; Terpenoid backbone biosynthesis
